Ethanolamine degradation in Pseudomonas wadenswilerensis

Class: Amine and polyamine degradation. Proteins placed by automatic annotation (unreviewed entries).

Member: ethanolamine ammonia-lyase (EC 4.3.1.7). Genes: eutC (CCOS864_00768, A0A380SUC8), eutB (CCOS864_00769, A0A380SUU2)
  ethanolamine = acetaldehyde + NH4(+) [RHEA:15313]
